Bile acid biosynthesis in Sinosuthora webbiana

Class: Lipid metabolism. Proteins placed by automatic annotation (unreviewed entries).

Other members. Genes: Cyp7a1 (SINWEB_R08331, A0A7K4TX04)
